Glutathione metabolism - Frischella perrara
KEGG pathway fpp00480
Organism: Frischella perrara (Prokaryotes > Bacteria > other Gammaproteobacteria > Frischella)
Projected from a reference pathway through KEGG orthologs, so not all of it need apply to this organism.
Class: Metabolism > Metabolism of other amino acids

Glutathione biosynthesis, glutamate => glutathione (module M00118, complete in this genome):
Step 1: L-Glutamate => gamma-L-Glutamyl-L-cysteine. ATP + L-Glutamate + L-Cysteine <=> ADP + Orthophosphate + gamma-L-Glutamyl-L-cysteine (R00894, EC 6.3.2.2). Catalysed by glutamate---cysteine ligase: FPB0191_00797.
Step 2: gamma-L-Glutamyl-L-cysteine => Glutathione. ATP + gamma-L-Glutamyl-L-cysteine + Glycine <=> ADP + Orthophosphate + Glutathione (R00497, EC 6.3.2.3). Catalysed by glutathione synthase: FPB0191_01360.

Further reactions:
  NADPH + Glutathione disulfide => NADP+ + Glutathione. 2 Glutathione + NADP+ <=> Glutathione disulfide + NADPH + H+ (R00115, EC 1.8.1.7). Catalysed by glutathione reductase (NADPH): FPB0191_02131.
  Glutathione => Cys-Gly + L-Glutamate. Glutathione + H2O <=> Cys-Gly + L-Glutamate (R00494, EC 3.4.19.13). Catalysed by gamma-glutamyltranspeptidase / glutathione hydrolase: FPB0191_01537.
  Cys-Gly => Glycine + L-Cysteine. Cys-Gly + H2O <=> L-Cysteine + Glycine (R00899, EC 3.4.11.1, 3.4.11.2, 3.4.11.23, 3.4.13.-). Catalysed by leucyl aminopeptidase: FPB0191_01177; aminopeptidase N: FPB0191_01857; dipeptidase D: FPB0191_01350; PepB aminopeptidase: FPB0191_00018.
  Glutathione + L-Amino acid => (5-L-Glutamyl)-L-amino acid + Cys-Gly. Glutathione + L-Amino acid <=> Cys-Gly + (5-L-Glutamyl)-L-amino acid (R01262, EC 2.3.2.2). Catalysed by gamma-glutamyltranspeptidase / glutathione hydrolase: FPB0191_01537.
  Spermidine + Glutathione => Glutathionylspermidine. ATP + Glutathione + Spermidine <=> ADP + Orthophosphate + Glutathionylspermidine (R01917, EC 6.3.1.8). Catalysed by glutathionylspermidine amidase/synthetase: FPB0191_02064.
  Glutathionylspermidine => Spermidine + Glutathione. Glutathionylspermidine + H2O <=> Glutathione + Spermidine (R01918, EC 3.5.1.78). Catalysed by glutathionylspermidine amidase/synthetase: FPB0191_02064.
  RX + Glutathione => R-S-Glutathione. RX + Glutathione <=> Halide + R-S-Glutathione (R03522, EC 2.5.1.18). Catalysed by glutathione S-transferase: FPB0191_01823, FPB0191_01058.
  R-S-Glutathione => R-S-Cysteinylglycine + L-Glutamate. R-S-Glutathione + H2O <=> R-S-Cysteinylglycine + L-Glutamate (R03916, EC 2.3.2.2). Catalysed by gamma-glutamyltranspeptidase / glutathione hydrolase: FPB0191_01537.
  R-S-Cysteinylglycine => S-Substituted L-cysteine + Glycine. R-S-Cysteinylglycine + H2O <=> S-Substituted L-cysteine + Glycine (R04951, EC 3.4.11.1, 3.4.11.2, 3.4.11.23, 3.4.13.-). Catalysed by leucyl aminopeptidase: FPB0191_01177; aminopeptidase N: FPB0191_01857; dipeptidase D: FPB0191_01350; PepB aminopeptidase: FPB0191_00018.
  NADP+ => NADPH. 6-Phospho-D-gluconate + NADP+ <=> D-Ribulose 5-phosphate + CO2 + NADPH + H+ (R01528, EC 1.1.1.44). Catalysed by 6-phosphogluconate dehydrogenase: FPB0191_00831.
  NADP+ => NADPH. beta-D-Glucose 6-phosphate + NADP+ <=> D-Glucono-1,5-lactone 6-phosphate + NADPH + H+ (R02736, EC 1.1.1.363, 1.1.1.49). Catalysed by glucose-6-phosphate 1-dehydrogenase: FPB0191_01676.

Modules complete in this genome:
  Glutathione biosynthesis, glutamate => glutathione (M00118)
